Pathway: Butanoate metabolism - Acetobacter pomorum
KEGG pathway apom00650
Organism: Acetobacter pomorum (Prokaryotes > Bacteria > Alphaproteobacteria > Acetobacter)
Derived from the reference map by orthology, which does not show that the pathway is active here.
Class: Metabolism > Carbohydrate metabolism

GABA (gamma-Aminobutyrate) shunt (module M00027, partly present)
1) L-Glutamate => 4-Aminobutanoate. Reaction R00261. No gene is listed for this step.
2) 4-Aminobutanoate <=> Succinate semialdehyde. 4-Aminobutanoate + 2-Oxoglutarate <=> Succinate semialdehyde + L-Glutamate (R01648, EC 2.6.1.19). Catalysed by 4-aminobutyrate aminotransferase / (S)-3-amino-2-methylpropionate transaminase / 5-aminovalerate transaminase: gabT (CPF11_08085).
3) Succinate semialdehyde => Succinate. Succinate semialdehyde + NAD+ + H2O <=> Succinate + NADH + H+ (R00713, EC 1.2.1.16). Catalysed by succinate-semialdehyde dehydrogenase / glutarate-semialdehyde dehydrogenase: CPF11_09420, CPF11_10165, CPF11_07225, CPF11_14015. Alternatively: Succinate semialdehyde + NADP+ + H2O <=> Succinate + NADPH + H+ (R00714, EC 1.2.1.16, 1.2.1.79). Catalysed by succinate-semialdehyde dehydrogenase / glutarate-semialdehyde dehydrogenase: CPF11_09420, CPF11_10165, CPF11_07225, CPF11_14015.

Further reactions
- Succinate <=> Fumarate. Quinone + Succinate <=> Hydroquinone + Fumarate (R02164, EC 1.3.5.1). Catalysed by succinate dehydrogenase flavoprotein subunit: CPF11_07185; succinate dehydrogenase iron-sulfur subunit: CPF11_07180; succinate dehydrogenase cytochrome b subunit: sdhC (CPF11_07195); succinate dehydrogenase membrane anchor subunit: sdhD (CPF11_07190).
- Pyruvate => (S)-2-Acetolactate. (S)-2-Acetolactate + CO2 <=> 2 Pyruvate (R00226, EC 2.2.1.6). Catalysed by acetolactate synthase I/II/III large subunit: ilvB (CPF11_10585), CPF11_05370; acetolactate synthase I/III small subunit: CPF11_10590.
- (S)-2-Acetolactate => (R)-Acetoin. (S)-2-Acetolactate <=> (R)-Acetoin + CO2 (R02948, EC 4.1.1.5). Catalysed by acetolactate decarboxylase: budA (CPF11_05375).
- Pyruvate => Acetyl-CoA. 2 Reduced ferredoxin + Acetyl-CoA + CO2 + 2 H+ <=> 2 Oxidized ferredoxin + Pyruvate + CoA (R01196, EC 1.2.7.1). Catalysed by pyruvate-ferredoxin/flavodoxin oxidoreductase: nifJ (CPF11_12795).
- Maleic acid <=> Fumarate (R01087, EC 5.2.1.1). Catalysed by maleate isomerase: CPF11_08790.
- Succinyl-CoA <=> Succinate. Succinyl-CoA + Acetate <=> Acetyl-CoA + Succinate (R10343, EC 2.8.3.18). Catalysed by succinyl-CoA:acetate CoA-transferase: CPF11_02070.

Compounds on the reference map, across all species
Pyruvate; Acetyl-CoA; L-Glutamate; 2-Oxoglutarate; Succinate; Succinyl-CoA; Fumarate; Methanol; Butanoyl-CoA; Acetoacetate; Acetone; Succinate semialdehyde; Butanoic acid; Acetoacetyl-CoA; 4-Aminobutanoate; (S)-3-Hydroxy-3-methylglutaryl-CoA; (R)-Malate; Diacetyl; (R)-Acetoin; Crotonoyl-CoA; 4-Hydroxybutanoic acid; (R)-3-Hydroxybutanoate; (S)-3-Hydroxybutanoyl-CoA; Maleic acid; Butanal; (S)-Acetoin; Propan-2-ol; Vinylacetyl-CoA; Glutaconyl-1-CoA; Butanoylphosphate; 2-Hydroxyglutarate; (R,R)-Butane-2,3-diol; (S,S)-Butane-2,3-diol; 2-Hydroxyglutaryl-CoA; (R)-3-Hydroxybutanoyl-CoA; (R)-3-((R)-3-Hydroxybutanoyloxy)butanoate; (S)-2-Acetolactate; 1-Butanol; Poly-beta-hydroxybutyrate; 3-Butynoate; 3-Butyn-1-al; 3-Butyn-1-ol; 4-Hydroxybutyryl-CoA; Methyl acetate; meso-2,3-Butanediol; Propane; Butane

Related pathways
- Glycolysis / Gluconeogenesis; Citrate cycle (TCA cycle); Alanine, aspartate and glutamate metabolism; Arginine and proline metabolism; Pyruvate metabolism; Vitamin B6 metabolism
